A KEGG organism pathway
Organism: Desulfotalea psychrophila (Prokaryotes > Bacteria > Thermodesulfobacteriota > Desulfotalea)
Derived from the reference map by orthology, which does not show that the pathway is active here.

[Reaction sequence 1]
1. alpha-D-Glucose => alpha-D-Glucose 6-phosphate. ATP + alpha-D-Glucose <=> ADP + alpha-D-Glucose 6-phosphate (R01786, EC 2.7.1.2). Catalysed by glucokinase: DP1060.
2. alpha-D-Glucose 6-phosphate <=> D-Fructose 6-phosphate (R13199, EC 5.3.1.9). Catalysed by glucose-6-phosphate isomerase: DP0796.
3. D-Fructose 6-phosphate => D-Fructose 1,6-bisphosphate. ATP + D-Fructose 6-phosphate <=> ADP + D-Fructose 1,6-bisphosphate (R00756, EC 2.7.1.11). Catalysed by ATP-dependent phosphofructokinase / diphosphate-dependent phosphofructokinase: DP1909.
4. D-Fructose 1,6-bisphosphate <=> Glycerone phosphate + D-Glyceraldehyde 3-phosphate (R01068, EC 4.1.2.13). Catalysed by fructose-bisphosphate aldolase, class II: DP2717; fructose-bisphosphate aldolase / 6-deoxy-5-ketofructose 1-phosphate synthase: DP2457.
5. Glycerone phosphate <=> D-Glyceraldehyde 3-phosphate. D-Glyceraldehyde 3-phosphate <=> Glycerone phosphate (R01015, EC 5.3.1.1). Catalysed by triosephosphate isomerase (TIM): DP0100, DP0790.
6. D-Glyceraldehyde 3-phosphate <=> 3-Phospho-D-glyceroyl phosphate. D-Glyceraldehyde 3-phosphate + Orthophosphate + NAD+ <=> 3-Phospho-D-glyceroyl phosphate + NADH + H+ (R01061, EC 1.2.1.12). Catalysed by glyceraldehyde 3-phosphate dehydrogenase (phosphorylating): DP0103, DP0822.
7. 3-Phospho-D-glyceroyl phosphate <=> 3-Phospho-D-glycerate. ATP + 3-Phospho-D-glycerate <=> ADP + 3-Phospho-D-glyceroyl phosphate (R01512, EC 2.7.2.3). Catalysed by phosphoglycerate kinase: DP0101.
8. 3-Phospho-D-glycerate <=> 2-Phospho-D-glycerate. 2-Phospho-D-glycerate <=> 3-Phospho-D-glycerate (R01518, EC 5.4.2.12). Catalysed by 2,3-bisphosphoglycerate-independent phosphoglycerate mutase: DP2472; 2,3-bisphosphoglycerate-independent phosphoglycerate mutase: DP1731.
9. 2-Phospho-D-glycerate <=> Phosphoenolpyruvate. 2-Phospho-D-glycerate <=> Phosphoenolpyruvate + H2O (R00658, EC 4.2.1.11). Catalysed by enolase 1/2/3: DP1799.
10. Phosphoenolpyruvate => Pyruvate. ATP + Pyruvate <=> ADP + Phosphoenolpyruvate (R00200, EC 2.7.1.40). Catalysed by pyruvate kinase: DP3116.

[Reaction sequence 2]
1. Oxaloacetate => Phosphoenolpyruvate. GTP + Oxaloacetate <=> GDP + Phosphoenolpyruvate + CO2 (R00431, EC 4.1.1.32). Catalysed by phosphoenolpyruvate carboxykinase (GTP): DP1093. Alternatively: ITP + Oxaloacetate <=> IDP + Phosphoenolpyruvate + CO2 (R00726, EC 4.1.1.32). Catalysed by phosphoenolpyruvate carboxykinase (GTP): DP1093.
2. Phosphoenolpyruvate <=> 2-Phospho-D-glycerate. Reaction R00658 (DP1799), as in step 9 of reaction sequence 1.
3. 2-Phospho-D-glycerate <=> 3-Phospho-D-glycerate. Reaction R01518 (DP2472, DP1731), as in step 8 of reaction sequence 1.
4. 3-Phospho-D-glycerate <=> 3-Phospho-D-glyceroyl phosphate. Reaction R01512 (DP0101), as in step 7 of reaction sequence 1.
5. 3-Phospho-D-glyceroyl phosphate <=> D-Glyceraldehyde 3-phosphate. Reaction R01061 (DP0103, DP0822), as in step 6 of reaction sequence 1.
6. D-Glyceraldehyde 3-phosphate <=> Glycerone phosphate. Reaction R01015 (DP0100, DP0790), as in step 5 of reaction sequence 1.
7. Glycerone phosphate + D-Glyceraldehyde 3-phosphate <=> D-Fructose 1,6-bisphosphate. Reaction R01068 (DP2717, DP2457), as in step 4 of reaction sequence 1.
8. D-Fructose 1,6-bisphosphate => D-Fructose 6-phosphate. D-Fructose 1,6-bisphosphate + H2O <=> D-Fructose 6-phosphate + Orthophosphate (R00762, EC 3.1.3.11). Catalysed by fructose-1,6-bisphosphatase III: DP1666.

[Reaction sequence 3]
1. Pyruvate + Thiamin diphosphate => 2-(alpha-Hydroxyethyl)thiamine diphosphate. Pyruvate + Thiamin diphosphate <=> 2-(alpha-Hydroxyethyl)thiamine diphosphate + CO2 (R00014, EC 1.2.4.1). Catalysed by pyruvate dehydrogenase E1 component subunit alpha: phdB (DP2096), DPPB38; pyruvate dehydrogenase E1 component subunit beta: phdB (DP2095), DPPB39.
2. 2-(alpha-Hydroxyethyl)thiamine diphosphate + Enzyme N6-(lipoyl)lysine <=> [Dihydrolipoyllysine-residue acetyltransferase] S-acetyldihydrolipoyllysine + Thiamin diphosphate (R03270, EC 1.2.4.1). Catalysed by pyruvate dehydrogenase E1 component subunit alpha: phdB, DPPB38; pyruvate dehydrogenase E1 component subunit beta: phdB, DPPB39.
3. [Dihydrolipoyllysine-residue acetyltransferase] S-acetyldihydrolipoyllysine <=> Acetyl-CoA + Enzyme N6-(dihydrolipoyl)lysine. Acetyl-CoA + Enzyme N6-(dihydrolipoyl)lysine <=> CoA + [Dihydrolipoyllysine-residue acetyltransferase] S-acetyldihydrolipoyllysine (R02569, EC 2.3.1.12). Catalysed by pyruvate dehydrogenase E2 component (dihydrolipoyllysine-residue acetyltransferase): phdC (DP2094), DPPB40.
* Alternative to steps 1-3: Pyruvate => Acetyl-CoA. Pyruvate + CoA + NAD+ <=> Acetyl-CoA + CO2 + NADH + H+ (R00209, EC 1.2.1.104). Catalysed by pyruvate dehydrogenase E1 component subunit alpha: phdB, DPPB38; pyruvate dehydrogenase E1 component subunit beta: phdB, DPPB39; dihydrolipoyl dehydrogenase: phdd (DP0303); pyruvate dehydrogenase E2 component (dihydrolipoyllysine-residue acetyltransferase): phdC, DPPB40. Alternatively: 2 Reduced ferredoxin + Acetyl-CoA + CO2 + 2 H+ <=> 2 Oxidized ferredoxin + Pyruvate + CoA (R01196, EC 1.2.7.1, 1.2.7.11). Catalysed by pyruvate ferredoxin oxidoreductase alpha subunit: DP1200; pyruvate ferredoxin oxidoreductase beta subunit: DP1201; pyruvate ferredoxin oxidoreductase gamma subunit: DP1199; 2-oxoglutarate/2-oxoacid ferredoxin oxidoreductase subunit alpha: DP0892, oforA (DP2103), DP2321; 2-oxoglutarate/2-oxoacid ferredoxin oxidoreductase subunit beta: DP0891, oforB (DP2102), DP2320; pyruvate-ferredoxin/flavodoxin oxidoreductase: pfor (DP2886). Alternatively: Pyruvate + CoA + Oxidized flavodoxin <=> Acetyl-CoA + CO2 + Reduced flavodoxin (R10866, EC 1.2.8.1). Catalysed by pyruvate-ferredoxin/flavodoxin oxidoreductase: pfor.
4. Enzyme N6-(dihydrolipoyl)lysine <=> Enzyme N6-(lipoyl)lysine. Enzyme N6-(dihydrolipoyl)lysine + NAD+ <=> Enzyme N6-(lipoyl)lysine + NADH + H+ (R07618, EC 1.8.1.4). Catalysed by dihydrolipoyl dehydrogenase: phdd.

[Further reactions]
* beta-D-Glucose => beta-D-Glucose 6-phosphate. ATP + beta-D-Glucose <=> ADP + beta-D-Glucose 6-phosphate (R01600, EC 2.7.1.2). Catalysed by glucokinase: DP1060.
* alpha-D-Glucose 6-phosphate <=> beta-D-Glucose 6-phosphate (R02739, EC 5.3.1.9). Catalysed by glucose-6-phosphate isomerase: DP0796.
* alpha-D-Glucose 6-phosphate <=> beta-D-Fructose 6-phosphate (R02740, EC 5.3.1.9). Catalysed by glucose-6-phosphate isomerase: DP0796.
* D-Fructose 6-phosphate <=> D-Fructose 1,6-bisphosphate. Diphosphate + D-Fructose 6-phosphate <=> Orthophosphate + D-Fructose 1,6-bisphosphate (R00764, EC 2.7.1.90). Catalysed by ATP-dependent phosphofructokinase / diphosphate-dependent phosphofructokinase: DP1909.
* Pyruvate <=> Phosphoenolpyruvate. ATP + Pyruvate + Orthophosphate <=> AMP + Phosphoenolpyruvate + Diphosphate (R00206, EC 2.7.9.1). Catalysed by pyruvate, orthophosphate dikinase: DP0823, DP1368.
* Acetyl-CoA => Acetate. ATP + Acetate + CoA <=> ADP + Acetyl-CoA + Orthophosphate (R00229, EC 6.2.1.13). Catalysed by acetate---CoA ligase (ADP-forming): DP0658.
* Acetate => Acetyl-CoA. ATP + Acetate + CoA <=> AMP + Diphosphate + Acetyl-CoA (R00235, EC 6.2.1.1). Catalysed by acetyl-CoA synthetase: acs (DP0825), acs (DP0826), DP2097, DPPB37.
* Ethanol <=> Acetaldehyde. Ethanol + NAD+ <=> Acetaldehyde + NADH + H+ (R00754, EC 1.1.1.1). Catalysed by alcohol dehydrogenase: DP0955; alcohol dehydrogenase: DP0950, DP0951, DP0952.

Name of this pathway: Glycolysis / Gluconeogenesis - Desulfotalea psychrophila
KEGG pathway dps00010
Class: Metabolism > Carbohydrate metabolism

[Modules complete in this genome]
* Glycolysis, core module involving three-carbon compounds (M00002)
* Gluconeogenesis, oxaloacetate => fructose-6P (M00003)
* Glycolysis (Embden-Meyerhof pathway), glucose => pyruvate (M00001)
* Pyruvate oxidation, pyruvate => acetyl-CoA (M00307)
